MapMan bin: Cell wall organisation > pectin > rhamnogalacturonan I > biosynthesis
Species: Chenopodium quinoa
Database: MapMan bin assignment (MapMan store resource 546)
Identifier: 21.3.2.1
Parent bin: Cell wall organisation > pectin > rhamnogalacturonan I
Child terms with annotated genes: Cell wall organisation > pectin > rhamnogalacturonan I > biosynthesis > rhamnosyltransferase (RRT) (6); Cell wall organisation > pectin > rhamnogalacturonan I > biosynthesis > 1,5-alpha-arabinosyltransferase (ARAD) (1); Cell wall organisation > pectin > rhamnogalacturonan I > biosynthesis > beta-1,4-galactosyltransferase (GALS) (8); Cell wall organisation > pectin > rhamnogalacturonan I > biosynthesis > O-fucosyltransferase (PAGR) (2)

Cell wall organisation > pectin > rhamnogalacturonan I > biosynthesis > rhamnosyltransferase (RRT) (6):
aur62032141-ra aur62023151-ra aur62005834-ra aur62039665-ra aur62009473-ra aur62032827-ra

Cell wall organisation > pectin > rhamnogalacturonan I > biosynthesis > 1,5-alpha-arabinosyltransferase (ARAD) (1):
- aur62038596-ra

Cell wall organisation > pectin > rhamnogalacturonan I > biosynthesis > beta-1,4-galactosyltransferase (GALS) (8):
aur62025204-ra, aur62028971-ra, aur62040991-ra, aur62040992-ra, aur62040993-ra, aur62042812-ra, aur62042813-ra, aur62042978-ra

Cell wall organisation > pectin > rhamnogalacturonan I > biosynthesis > O-fucosyltransferase (PAGR) (2):
aur62024238-ra aur62005502-ra
